Glycolysis in Jonesia denitrificans DSM 20603

Genome GCF_000024065.1 (Actinomycetota); 10 of 18 orthologous groups present.

- Pgi, Glucose-6-phosphate isomerase (COG0166; EC 5.3.1.9): JDEN_RS01850 (WP_015770668.1, 561 aa)
  alpha-D-glucose 6-phosphate = beta-D-fructose 6-phosphate
- PfkA, 6-phosphofructokinase, ATP- or PPi-dependent (COG0205; EC 2.7.1.11;EC 2.7.1.90): JDEN_RS06195 (WP_015771512.1, 340 aa), JDEN_RS07245 (WP_015771716.1, 399 aa)
  beta-D-fructose 6-phosphate + ATP = beta-D-fructose 1,6-bisphosphate + ADP + H(+); beta-D-fructose 6-phosphate + diphosphate = beta-D-fructose 1,6-bisphosphate + phosphate + H(+)
- RbsK, 6-phosphofructokinase, ribokinase family (COG0524; EC 2.7.1.11): JDEN_RS03735 (WP_015771035.1, 311 aa), JDEN_RS06295 (WP_015771532.1, 310 aa), JDEN_RS06825 (WP_015771639.1, 224 aa), JDEN_RS11055 (WP_015772473.1, 366 aa)
  beta-D-fructose 6-phosphate + ATP = beta-D-fructose 1,6-bisphosphate + ADP + H(+)
- Fba, Fructose bisphosphate aldolase, class II (COG0191; EC 4.1.2.13): JDEN_RS12145 (WP_015772663.1, 340 aa)
  beta-D-fructose 1,6-bisphosphate = D-glyceraldehyde 3-phosphate + dihydroxyacetone phosphate
- TpiA, Triosephosphate isomerase (COG0149; EC 5.3.1.1): JDEN_RS06345 (WP_015771542.1, 260 aa)
  D-glyceraldehyde 3-phosphate = dihydroxyacetone phosphate
- GapA, Glyceraldehyde-3-phosphate dehydrogenase (COG0057; EC 1.2.1.12): JDEN_RS06335 (WP_015771540.1, 334 aa)
  D-glyceraldehyde 3-phosphate + phosphate + NAD(+) = (2R)-3-phospho-glyceroyl phosphate + NADH + H(+)
- Pgk, 3-phosphoglycerate kinase (COG0126; EC 2.7.2.3): JDEN_RS06340 (WP_015771541.1, 399 aa)
  (2R)-3-phosphoglycerate + ATP = (2R)-3-phospho-glyceroyl phosphate + ADP
- GpmA, Phosphoglycerate mutase, BPG-dependent (COG0588; EC 5.4.2.11): JDEN_RS10490 (WP_015772352.1, 248 aa)
  (2R)-2-phosphoglycerate = (2R)-3-phosphoglycerate
- Eno, Enolase (COG0148; EC 4.2.1.11): JDEN_RS09690 (WP_015772194.1, 430 aa)
  (2R)-2-phosphoglycerate = phosphoenolpyruvate + H2O
- PykF, Pyruvate kinase (COG0469; EC 2.7.1.40): JDEN_RS06155 (WP_015771505.1, 472 aa)
  pyruvate + ATP = phosphoenolpyruvate + ADP + H(+)
Not found in this genome: Glk (COG0837), Hxk (COG5026), OxdD (COG2140), Pfk2 (COG4809), Fba1 (COG3588), FbaB (COG1830), GpmI (COG0696), ApgM (COG3635)
